EMBL GEMs Porphyromonas levii DSM 23370: Histidine metabolism
Organism: Porphyromonas levii DSM 23370
5 reactions and 4 genes.
The model file names no subsystems; reactions are grouped by the subsystem or pathway that their identifiers have in BiGG, VMH, KEGG or MetaCyc, so a group may be only a fragment of its pathway.

1. Histidase r (HISDr), EC 4.3.1.3
   L-Histidine → Ammonium + Urocanate  (cytosol)
   Genes: WP_026215699.1

2. Urocanase (URCN), EC 4.2.1.49
   H2O + Urocanate → 4-Imidazolone-5-propanoate  (cytosol)
   Genes: WP_018358649.1

3. Imidazolonepropionase (IZPN), EC 3.5.2.7
   H2O + 4-Imidazolone-5-propanoate → H+ + N-Formimidoyl-L-glutamate  (cytosol)
   Genes: hutI [WP_018358651_1]

4. N-Formyl-L-glutamate amidohydrolase (NFORGLUAH), EC 3.5.1.68
   H2O + N-Formyl-L-glutamate → Formate + L-Glutamate + 2 H+  (cytosol)

5. Phosphoribosylpyrophosphate synthetase (PRPPS), EC 2.7.6.1
   ATP + Alpha-D-Ribose 5-phosphate ⇌ AMP + H+ + 5-Phospho-alpha-D-ribose 1-diphosphate  (cytosol)
   Genes: IX315_RS08750 [WP_018359043_1]

Genes: WP_026215699.1, hutI, IX315_RS08750, WP_018358649.1